Organism: Micromonospora viridifaciens. Proteins placed by automatic annotation (unreviewed entries).

Member: D-alanine--D-alanine ligase (EC 6.3.2.4). Genes: ddl (GA0074695_0424, A0A1C4UER7), ddl (GA0074695_5630, A0A1C4ZI39)
  2 D-alanine + ATP = D-alanyl-D-alanine + ADP + phosphate + H(+) [RHEA:11224]
Member: UDP-N-acetylmuramate dehydrogenase (EC 1.3.1.98). Genes: murB (GA0074695_0869, A0A1C4UVU7)
  UDP-N-acetyl-alpha-D-muramate + NADP(+) = UDP-N-acetyl-3-O-(1-carboxyvinyl)-alpha-D-glucosamine + NADPH + H(+) [RHEA:12248]
Member: UDP-N-acetylglucosamine 1-carboxyvinyltransferase (EC 2.5.1.7). Genes: murA (GA0074695_1418, A0A1C4VFZ8), murA (GA0074695_1944, A0A1C4VZR6)
  phosphoenolpyruvate + UDP-N-acetyl-alpha-D-glucosamine = UDP-N-acetyl-3-O-(1-carboxyvinyl)-alpha-D-glucosamine + phosphate [RHEA:18681]
Member: UDP-N-acetylmuramate--L-alanine ligase (EC 6.3.2.8). Genes: murC (GA0074695_2046, A0A1C4W307)
  UDP-N-acetyl-alpha-D-muramate + L-alanine + ATP = UDP-N-acetyl-alpha-D-muramoyl-L-alanine + ADP + phosphate + H(+) [RHEA:23372]
Member: UDP-N-acetylmuramoyl-L-alanyl-D-glutamate--2,6-diaminopimelate ligase (EC 6.3.2.13). Genes: murE (GA0074695_2041, A0A1C4W2P5)
  UDP-N-acetyl-alpha-D-muramoyl-L-alanyl-D-glutamate + meso-2,6-diaminopimelate + ATP = UDP-N-acetyl-alpha-D-muramoyl-L-alanyl-gamma-D-glutamyl-meso-2,6-diaminopimelate + ADP + phosphate + H(+) [RHEA:23676]
Member: UDP-N-acetylmuramoyl-tripeptide--D-alanyl-D-alanine ligase (EC 6.3.2.10). Genes: murF (GA0074695_2042, A0A1C4W2V4)
  D-alanyl-D-alanine + UDP-N-acetyl-alpha-D-muramoyl-L-alanyl-gamma-D-glutamyl-meso-2,6-diaminopimelate + ATP = UDP-N-acetyl-alpha-D-muramoyl-L-alanyl-gamma-D-glutamyl-meso-2,6-diaminopimeloyl-D-alanyl-D-alanine + ADP + phosphate + H(+) [RHEA:28374]
Member: phospho-N-acetylmuramoyl-pentapeptide-transferase (EC 2.7.8.13). Genes: mraY (GA0074695_2043, A0A1C4W2W5)
  UDP-N-acetyl-alpha-D-muramoyl-L-alanyl-gamma-D-glutamyl-meso-2,6-diaminopimeloyl-D-alanyl-D-alanine + di-trans,octa-cis-undecaprenyl phosphate = di-trans,octa-cis-undecaprenyl diphospho-N-acetyl-alpha-D-muramoyl-L-alanyl-D-glutamyl-meso-2,6-diaminopimeloyl-D-alanyl-D-alanine + UMP [RHEA:28386]
Member: undecaprenyldiphospho-muramoylpentapeptide beta-N-acetylglucosaminyltransferase (EC 2.4.1.227). Genes: murG (GA0074695_2045, A0A1C4W2T9)
  di-trans,octa-cis-undecaprenyl diphospho-N-acetyl-alpha-D-muramoyl-L-alanyl-D-glutamyl-meso-2,6-diaminopimeloyl-D-alanyl-D-alanine + UDP-N-acetyl-alpha-D-glucosamine = di-trans,octa-cis-undecaprenyl diphospho-[N-acetyl-alpha-D-glucosaminyl-(1->4)]-N-acetyl-alpha-D-muramoyl-L-alanyl-D-glutamyl-meso-2,6-diaminopimeloyl-D-alanyl-D-alanine + UDP + H(+) [RHEA:31227]
Member: lipid II isoglutaminyl synthase (glutamine-hydrolyzing) (EC 6.3.5.13); glutaminase (EC 3.5.1.2). Genes: gatD (GA0074695_2034, A0A1C4W2E6)
  beta-D-GlcNAc-(1->4)-Mur2Ac(oyl-L-Ala-gamma-D-Glu-L-Lys-D-Ala-D-Ala)-di-trans,octa-cis-undecaprenyl diphosphate + L-glutamine + ATP + H2O = beta-D-GlcNAc-(1->4)-Mur2Ac(oyl-L-Ala-D-isoglutaminyl-L-Lys-D-Ala-D-Ala)-di-trans,octa-cis-undecaprenyl diphosphate + L-glutamate + ADP + phosphate + H(+) [RHEA:57928]
  L-glutamine + H2O = L-glutamate + NH4(+) [RHEA:15889]
Member: lipid II isoglutaminyl synthase (glutamine-hydrolyzing) (EC 6.3.5.13). Genes: murT (GA0074695_2035, A0A1C4W2F5)
  beta-D-GlcNAc-(1->4)-Mur2Ac(oyl-L-Ala-gamma-D-Glu-L-Lys-D-Ala-D-Ala)-di-trans,octa-cis-undecaprenyl diphosphate + L-glutamine + ATP + H2O = beta-D-GlcNAc-(1->4)-Mur2Ac(oyl-L-Ala-D-isoglutaminyl-L-Lys-D-Ala-D-Ala)-di-trans,octa-cis-undecaprenyl diphosphate + L-glutamate + ADP + phosphate + H(+) [RHEA:57928]
  beta-D-GlcNAc-(1->4)-Mur2Ac(oyl-L-Ala-gamma-D-Glu-L-Lys-D-Ala-D-Ala)-di-trans,octa-cis-undecaprenyl diphosphate + ATP = beta-D-GlcNAc-(1->4)-Mur2Ac(oyl-L-Ala-gamma-D-O-P-Glu-L-Lys-D-Ala-D-Ala)-di-trans,octa-cis-undecaprenyl diphosphate + ADP [RHEA:59488]
  beta-D-GlcNAc-(1->4)-Mur2Ac(oyl-L-Ala-gamma-D-O-P-Glu-L-Lys-D-Ala-D-Ala)-di-trans,octa-cis-undecaprenyl diphosphate + NH4(+) = beta-D-GlcNAc-(1->4)-Mur2Ac(oyl-L-Ala-D-isoglutaminyl-L-Lys-D-Ala-D-Ala)-di-trans,octa-cis-undecaprenyl diphosphate + phosphate + H(+) [RHEA:57932]
Member: UDP-N-acetyl-alpha-D-muramoyl-L-alanyl-L-glutamate epimerase (EC 5.1.1.23). Genes: murL (GA0074695_2259, A0A1C4WB14)
  UDP-N-acetyl-alpha-D-muramoyl-L-alanyl-L-glutamate + ATP + H2O = UDP-N-acetyl-alpha-D-muramoyl-L-alanyl-D-glutamate + AMP + diphosphate + H(+) [RHEA:58812]
Member: UDP-N-acetylmuramoyl-L-alanine--L-glutamate ligase (EC 6.3.2.53). Genes: murD2 (GA0074695_2260, A0A1C4WBR2)
  UDP-N-acetyl-alpha-D-muramoyl-L-alanine + L-glutamate + ATP = UDP-N-acetyl-alpha-D-muramoyl-L-alanyl-L-glutamate + ADP + phosphate + H(+) [RHEA:58816]
Other members. Genes: GA0074695_1778 (A0A1C4VTM8), GA0074695_3191 (A0A1C4XC89), GA0074695_4482 (A0A1C4YMZ1), GA0074695_5721 (A0A1C4ZJR0), GA0074695_5720 (A0A1C4ZKI9), GA0074695_6458 (A0A1C5A156)

Pathway: peptidoglycan biosynthesis (cell wall biogenesis) in Micromonospora viridifaciens.
